Urea cycle in Brevibacterium massiliense 5401308
Subsystem of AGORA2 Brevibacterium massiliense 5401308, a genome-scale metabolic model of Brevibacterium massiliense 5401308, version 2.01. It holds 6 reactions and 6 genes.

- Acetyl-CoA + L-glutamate → N-acetyl-L-glutamate(2-) + CoA + H+ in the cytosol. N-acetylglutamate synthase (EC 2.3.1.1), encoded by 1176165.3.925_19_1.peg or 1176165.3.925_19_1.peg. MetaNetX MNXR30582.
- N(2)-acetyl-L-ornithine + H2O ⇌ Acetate + Ornithine in the cytosol. Acetylornithine deacetylase, reversible (EC 3.5.1.14, 3.5.1.16), encoded by 1176165.3.1798_14.peg or 1176165.3.927_8.peg. MetaNetX MNXR30607.
- Carbamoyl phosphate + Ornithine ⇌ L-citrulline + H+ + phosphate in the cytosol. ornithine carbamoyltransferase (EC 2.1.3.3), encoded by 1176165.3.928_21.peg. MetaNetX MNXR51003.
- H+ + Ornithine → CO2 + Putrescine in the cytosol. Ornithine Decarboxylase (EC 4.1.1.17), encoded by g.25151.CDS.1611. Rhea 22967; KEGG R00670; MetaNetX MNXR102209.
- 2-acetamido-5-oxopentanoate + NADP+ + phosphate ⇌ N-acetyl-L-gamma-glutamyl phosphate(3-) + H+ + NADPH in the cytosol. N-acetyl-g-glutamyl-phosphate reductase (EC 1.2.1.38), encoded by 1176165.3.926_5.peg. MetaNetX MNXR571.
- L-Glutamate 5-semialdehyde → 1-Pyrroline-5-carboxylate + H2O + H+ in the cytosol. L-Glutamate 5-Semialdehyde Dehydratase (Spontaneous), no gene assigned. Rhea 28237; KEGG R03314; MetaNetX MNXR99897.